EMBL GEMs Weissella ceti WS105: genome-scale metabolic model of Weissella ceti WS105
Built automatically with CarveMe from the RefSeq genome (Machado et al. 2018, PMID 30192979).

The model has 895 reactions, 701 metabolites and 299 genes. Metabolites by compartment: cytosol 498, extracellular space 109, periplasm 94.
The model file names no subsystems; reactions are grouped by the subsystem or pathway that their identifiers have in BiGG, VMH, KEGG or MetaCyc, so a group may be only a fragment of its pathway.

Subsystems (reactions, genes):
- Exchange and demand reactions: 108, 0
- Cell Envelope Biosynthesis: 88, 23
- Nucleotide Salvage Pathway: 79, 32
- Glycerophospholipid metabolism: 75, 8
- Transport, Inner Membrane: 62, 17
- Transport: 53, 43
- Cofactor and Prosthetic Group Biosynthesis: 51, 35
- Alternate Carbon Metabolism: 38, 26
- Transport, extracellular: 38, 17
- Transport, Outer Membrane Porin: 27, 1
- Purine and Pyrimidine Biosynthesis: 22, 21
- Glycolysis / Gluconeogenesis: 16, 16
- Methionine Metabolism: 14, 4
- Membrane Lipid Metabolism: 10, 4
- Oxidative Phosphorylation: 10, 8
- Tyrosine, Tryptophan, and Phenylalanine Metabolism: 10, 7
- Nucleotides and nucleic acids: 9, 7
- Pyruvate metabolism: 9, 7
- Threonine and Lysine Metabolism: 9, 4
- Inorganic Ion Transport and Metabolism: 9, 6
- Membrane Metabolism: 9, 1
- Reactions with no subsystem: 8, 5
- Folate Metabolism: 8, 5
- Pentose phosphate pathway: 8, 6
- Murein Recycling: 7, 1
- Valine, leucine, and isoleucine metabolism: 6, 1
- Arginine and proline metabolism: 6, 4
- Sterol Biosynthesis: 6, 3
- Citric Acid Cycle: 4, 1
- Alanine and Aspartate Metabolism: 4, 3
- Butanoate metabolism: 4, 3
- Fatty Acid Metabolism: 4, 0
- Vitamins and Cofactor Biosynthesis: 4, 2
- Amino acids and related molecules: 4, 2
- NAD Metabolism: 4, 2
- Nucleotide Metabolism: 3, 3
- Transport, Outer Membrane: 3, 1
- TCA cycle: 3, 2
- Pyrimidine metabolism: 3, 2
- Glycine and Serine Metabolism: 3, 2
- Murein Biosynthesis: 3, 6
- Methylglyoxal Metabolism: 2, 1
- Cysteine Metabolism: 2, 1
- Carbohydrates and related molecules: 2, 2
- Glycine, serine and threonine metabolism: 2, 0
- Aromatic Compound degradation: 2, 0
- Membrane bioenergetics: 2, 3
- Purine metabolism: 2, 2
- Folate biosynthesis: 2, 0
- Polyprenyl Metabolism: 2, 1
- Biomass and maintenance functions: 2, 3
- Anaplerotic Reactions: 2, 2
- Glycine, serine, alanine, and threonine metabolism: 2, 1
- Ubiquinone and other terpenoid-quinone biosynthesis: 1, 1
- Benzoate degradation: 1, 1
- Carbohydrate Metabolism: 1, 1
- Alternate Carbon, Butanediol Metabolism: 1, 0
- Nucleotides: 1, 1
- Purine metabolism (De novo): 1, 2
- Stickland Reaction: 1, 0
- beta-Alanine metabolism: 1, 0
- Sulfur metabolism: 1, 0
- ARG transport: 1, 1
- Nitrogen metabolism: 1, 1
- Other Amino Acid Metabolism: 1, 1
- Alternate Carbon and Nitrogen source, Amines and Polyamines Metabolism: 1, 1
- Secondary transporters: 1, 0
- Glycerolipid metabolism: 1, 1
- Phenylacetyl-CoA pathway: 1, 0
- Energy Metabolism: 1, 0
- Fatty acid synthesis: 1, 0
- Galactose metabolism: 1, 0
- One carbon pool by folate: 1, 0
- Glutamate metabolism: 1, 1
- Central Metabolism: 1, 0
- ATP-driven transport: 1, 1
- Inositol phosphate metabolism: 1, 0
- Inositol Metabolism: 1, 0
- Nicotinate and nicotinamide metabolism: 1, 1
- Phenylalanine metabolism: 1, 0
- Histidine metabolism: 1, 2
- Oxidoreduction of electron transfer metabolites: 1, 0
- Thiamine metabolism: 1, 0

Biomass reaction Biomass reaction: 0.000215957 10-Formyltetrahydrofolate + 0.497466 L-Alanine + 0.000215957 S-Adenosyl-L-methionine + 0.286451 L-Arginine + 0.233442 L-Asparagine + 0.233442 L-Aspartate + 52.4155 ATP + 0.00504062 Calcium + 0.00504062 Chloride + 0.000557809 Coenzyme A + 9.68419e-05 Co2+ + 0.129292 CTP + 0.000686609 Cu2+ + 0.0886878 L-Cysteine + 0.0253397 DATP + 0.0261638 DCTP + 0.0261638 DGTP + 0.0253397 DTTP + 0.000215957 Flavin adenine dinucleotide oxidized + 0.00650293 Fe2+ + 0.00756142 Fe3+ + 0.254849 L-Glutamine + 0.254849 L-Glutamate + 0.59329 Glycine + 0.208303 GTP + 47.0666 H2O + 0.0917461 L-Histidine + 0.281354 L-Isoleucine + 0.189029 Potassium + 0.436303 L-Leucine + 0.332324 L-Lysine + 0.148832 L-Methionine + 0.00840103 Magnesium + 0.000215957 5,10-Methylenetetrahydrofolate + 0.000669178 Mn2+ + 9.68419e-05 Menaquinol 8 + 0.00177318 Nicotinamide adenine dinucleotide + 0.000432883 Nicotinamide adenine dinucleotide phosphate + 0.179414 L-Phenylalanine + 0.214074 L-Proline + 0.000215957 Pyridoxal 5'-phosphate + 0.000215957 Riboflavin + 0.208977 L-Serine + 0.004201 Sulfate + 0.000215957 5,6,7,8-Tetrahydrofolate + 0.000215957 Thiamine diphosphate + 0.245675 L-Threonine + 0.0550478 L-Tryptophan + 0.133541 L-Tyrosine + 0.0968419 Undecaprenyl-diphospho-N-acetylmuramoyl-(N-acetylglucosamine)-L-ala-D-glu-meso-2,6-diaminopimeloyl-D-ala-D-ala + 0.139553 UTP + 0.409798 L-Valine + 0.000330231 Zinc => 52.2462 ADP + 52.2462 H+ + 52.242 Phosphate + 0.749462 Diphosphate